Fatty Acid Degradation in Streptomyces leeuwenhoekii C34 DSM 42122 NRRL B 24963
Subsystem of EMBL GEMs Streptomyces leeuwenhoekii C34 DSM 42122 NRRL B 24963, a genome-scale metabolic model of Streptomyces leeuwenhoekii C34 DSM 42122 NRRL B 24963. It holds 3 reactions and 6 genes.
The model file names no subsystems; reactions are grouped by the subsystem or pathway that their identifiers have in BiGG, VMH, KEGG or MetaCyc, so a group may be only a fragment of its pathway.

1. Acyl-CoA dehydrogenase (butanoyl-CoA), EC 1.3.99.2
   Crotonoyl-CoA + H+ + Nicotinamide adenine dinucleotide - reduced → Butanoyl-CoA + Nicotinamide adenine dinucleotide  (cytosol)
   Genes: WP_029382117.1 or WP_029383764.1 or WP_029386463.1 or WP_029387266.1

2. Acyl-CoA dehydrogenase (hexanoyl-CoA), EC 1.3.1.44
   H+ + Trans-Hex-2-enoyl-CoA + Nicotinamide adenine dinucleotide - reduced → Hexanoyl-CoA (n-C6:0CoA) + Nicotinamide adenine dinucleotide  (cytosol)
   Genes: WP_029383764.1 or WP_029387266.1

3. Fatty acid  CoA ligase  tetradecanoate
   ATP + Coenzyme A + Tetradecanoate (n-C14:0) → AMP + Diphosphate + Tetradecanoyl-CoA (n-C14:0CoA)  (cytosol)
   Genes: WP_029384446.1 or WP_029386882.1